Rhodococcus opacus DSM 44186

Carbohydrate-active enzymes of this genome, by CAZy family (locus or protein name [GenBank protein]).
Taxonomy ID: 37919
Lineage: cellular organisms; Bacteria; Bacillati; Actinomycetota; Actinomycetes; Mycobacteriales; Nocardiaceae; Rhodococcus
Glycoside Hydrolases (GH) in 46 proteins; GlycosylTransferases (GT) in 62 proteins; Polysaccharide Lyases (PL) in 1 proteins; Carbohydrate Esterases (CE) in 8 proteins; Carbohydrate-Binding Modules (CBM) in 3 proteins

GH1
  FXW36_09860 [QZS57298.1]
GH3
  FXW36_30425 [QZS54483.1]
GH13
  FXW36_11640 [QZS57620.1]
  FXW36_27205 (TreS) [QZS53897.1]
  FXW36_09985 (TreY) [QZS57321.1]
  FXW36_34705 (TreS) [QZS55240.1]
  FXW36_25695 [QZS53624.1]
  FXW36_11925 [QZS57670.1]
GH15
  FXW36_28095 [QZS54064.1]
  FXW36_26725 (OtsB) [QZS53808.1]
  FXW36_11060 [QZS57514.1]
GH25
  FXW36_21870 [QZS59452.1]
GH33
  FXW36_27515 [QZS53958.1]
GH36
  FXW36_31935 [QZS54733.1]
GH42
  FXW36_31915 [QZS54729.1]
GH43
  FXW36_31495 [QZS54661.1]
  FXW36_13200 [QZS59653.1]
GH57
  FXW36_36835 [QZS55628.1]
GH63
  FXW36_21900 [QZS59457.1]
GH65
  FXW36_03920 (OtsB) (fragment) [QZS56316.1]
  FXW36_31420 [QZS54646.1]
GH76
  FXW36_32145 [QZS54772.1]
GH77
  FXW36_28630 (MalQ) [QZS54159.1]
GH88
  FXW36_19790 [QZS59096.1]
GH178
  FXW36_27760 [QZS54003.1]
GH183
  FXW36_22445 [QZS59755.1]
  FXW36_12670 [QZS57805.1]
  FXW36_16800 [QZS58558.1]
  FXW36_30470 [QZS54491.1]
  FXW36_09700 [QZS57266.1]
GHnc
  FXW36_03230 [QZS52610.1]
  FXW36_33645 [QZS55046.1]
  FXW36_36500 [QZS55571.1]
  FXW36_04785 [QZS56474.1]
  FXW36_03435 [QZS52645.1]
  FXW36_06965 [QZS56814.1]
  FXW36_33260 [QZS54975.1]
  FXW36_32850 [QZS54903.1]
  FXW36_34410 [QZS55186.1]
  FXW36_34020 [QZS55117.1]
  FXW36_34415 [QZS55187.1]
  FXW36_29260 [QZS54272.1]
  FXW36_36495 [QZS55570.1]
GT1
  FXW36_21845 [QZS59449.1]
  FXW36_38025 [QZS55836.1]
  FXW36_28640 [QZS54161.1]
GT2
  FXW36_33150 [QZS54957.1]
  FXW36_25605 [QZS53607.1]
  FXW36_24885 [QZS53483.1]
  FXW36_31370 [QZS59859.1]
  FXW36_34895 (MftF) [QZS55276.1]
  FXW36_28195 [QZS54082.1]
  FXW36_24855 [QZS53478.1]
  FXW36_04575 [QZS56435.1]
  FXW36_36085 [QZS55495.1]
  FXW36_25525 [QZS53594.1]
  FXW36_08845 [QZS57110.1]
  FXW36_10220 [QZS57365.1]
  FXW36_31665 [QZS54687.1]
  FXW36_24640 [QZS53438.1]
  FXW36_24860 [QZS53479.1]
GT4
  FXW36_33120 [QZS54953.1]
  FXW36_34370 (GlgA) [QZS55179.1]
  FXW36_38645 [QZS55939.1]
  FXW36_04305 [QZS56387.1]
  FXW36_20705 [QZS59249.1]
  FXW36_24630 [QZS53436.1]
  FXW36_31645 [QZS59868.1]
  FXW36_31400 [QZS54642.1]
  FXW36_31360 [QZS54637.1]
  FXW36_30380 [QZS59841.1]
  FXW36_27750 [QZS54001.1]
  FXW36_33130 [QZS54955.1]
  FXW36_14535 [QZS58131.1]
  FXW36_14935 (MshA) [QZS58207.1]
  FXW36_10310 [QZS57380.1]
  FXW36_31655 (fragment) [QZS54686.1]
  FXW36_36830 [QZS55627.1]
  FXW36_15115 [QZS58241.1]
GT4+GT4
  FXW36_33125 [QZS54954.1]
GT20
  FXW36_28015 [QZS54050.1]
  FXW36_04295 [QZS56385.1]
GT28
  FXW36_10140 (MurG) [QZS57349.1]
GT35
  FXW36_11920 (GlgP) [QZS57669.1]
GT39
  FXW36_32805 [QZS59878.1]
GT51
  FXW36_25875 [QZS59788.1]
  FXW36_39830 [QZS56131.1]
  FXW36_21405 [QZS59366.1]
  FXW36_21445 [QZS59373.1]
GT53
  FXW36_24715 [QZS53452.1]
  FXW36_13380 [QZS59658.1]
  FXW36_24710 [QZS53451.1]
GT81
  FXW36_34345 [QZS59897.1]
GT83
  FXW36_12775 [QZS57825.1]
GT85
  FXW36_24745 [QZS53457.1]
GT87
  FXW36_10270 [QZS57374.1]
  FXW36_27705 [QZS53992.1]
  FXW36_34045 [QZS55122.1]
GT89
  FXW36_24655 [QZS59771.1]
GT119
  FXW36_10145 (FtsW) [QZS57350.1]
  FXW36_05035 [QZS56513.1]
  FXW36_22745 [QZS53092.1]
GTnc
  FXW36_04505 [QZS59534.1]
  FXW36_04310 [QZS56388.1]
  FXW36_04315 [QZS56389.1]
PL12
  FXW36_33140 [QZS59881.1]
CE1
  FXW36_29245 [QZS54269.1]
  FXW36_24660 [QZS53441.1]
  FXW36_24665 [QZS53442.1]
  FXW36_24670 [QZS53443.1]
CE4
  FXW36_26885 (PuuE) [QZS53838.1]
CE9
  FXW36_12450 [QZS57765.1]
CE14
  FXW36_33660 (McA) [QZS55049.1]
  FXW36_34075 (MshB) [QZS55126.1]
CBM48+GH13
  FXW36_10010 (TreZ) [QZS57326.1]
  FXW36_11930 (GlgB) [QZS57671.1]
  FXW36_36785 (GlgX) [QZS55618.1]